O-Antigen repeat unit biosynthesis - Mucisphaera calidilacus
KEGG pathway mcad00542
Organism: Mucisphaera calidilacus (Prokaryotes > Bacteria > Planctomycetota > Mucisphaera)
The steps and any description are KEGG's general ones. This genome's genes are matched to them by orthology.
Class: Metabolism > Glycan biosynthesis and metabolism

Genes:
  Pan265_00750: WecA-like glycosyltransferase [K02851; EC 2.7.8.33, 2.7.8.35]
  Pan265_17960: WecA-like glycosyltransferase [K02851; EC 2.7.8.33, 2.7.8.35]
